Photosynthesis - antenna proteins - Calothrix sp. NIES-2098
KEGG pathway caln00196
Organism: Calothrix sp. NIES-2098 (Prokaryotes > Bacteria > Cyanobacteriota > Calothrix)
Derived from the reference map by orthology, which does not show that the pathway is active here.
Class: Metabolism > Energy metabolism

The chlorophyll-binding subunits of photosystems I and II are internal antenna light-harvesting proteins of oxygenic photosynthesis. The antenna proteins that exist in phycobilisomes in cyanobacteria and light-harvesting chlorophyll protein complexes in green plants act as peripheral antenna systems, enabling more efficient absorption of light energy.

Genes
* apcA (NIES2098_65850): allophycocyanin alpha subunit ApcA [K02092]
* NIES2098_71210: phycobilisome protein ApcA [K02092]
* NIES2098_71200: allophycocyanin, beta subunit ApcB [K02093]
* NIES2098_71190: CpcD phycobilisome linker domain-containing protein [K02094]
* NIES2098_58040: phycobilisome protein [K02095]
* NIES2098_71220: phycobilisome linker polypeptide ApcE [K02096]
* NIES2098_08380: allophycocyanin beta subunit [K02097]
* NIES2098_62540: phycocyanin alpha subunit [K02284]
* cpcA (NIES2098_62610): phycocyanin alpha subunit [K02284]
* NIES2098_62670: phycocyanin alpha subunit [K02284]
* NIES2098_62530: C-phycocyanin-2 beta chain [K02285]
* cpcB1 (NIES2098_62600): phycocyanin beta subunit [K02285]
* NIES2098_62680: phycocyanin beta subunit [K02285]
* NIES2098_62550: phycobilisome linker polypeptide [K02286]
* cpcC (NIES2098_62560): Phycobilisome 32.1 kDa linker polypeptide [K02286]
* NIES2098_62650: phycobilisome linker polypeptide CpcC [K02286]
* NIES2098_62660: phycobilisome linker polypeptide CpcC2 [K02286]
* cpcD_2 (NIES2098_20770): phycocyanin-associated 7.8kDa rod linker protein [K02287]
* NIES2098_62570: CpcD phycobilisome linker domain protein [K02287]
* NIES2098_62640: CpcD phycobilisome linker domain-containing protein [K02287]
* NIES2098_62620: phycocyanobilin lyase alpha subunit [K02288; EC 4.4.1.32]
* NIES2098_62630: phycocyanin lyase [K02289; EC 4.4.1.32]
* NIES2098_20760: phycobilisome rod-core linker polypeptide [K02290]
* NIES2098_20780: phycobilisome linker polypeptide [K02290]
* NIES2098_32240: phycobilisome protein [K05376]
* NIES2098_32250: phycobilisome protein [K05377]
* NIES2098_32140: phycobilisome linker polypeptide CpeC [K05378]
* NIES2098_32150: phycobilisome linker polypeptide [K05379]
* cpeE (NIES2098_32160): phycoerythrin-associated linker protein CpeE [K05380]
* NIES2098_32190: phycoerythrin-associated linker protein, CpeR [K05381]
* NIES2098_32170: putative phycoerythrin-associated linker protein, CpeS [K05382]
* NIES2098_32180: CpeT protein [K05383]
* NIES2098_31910: HEAT repeat-containing PBS lyase [K05384]
* NIES2098_32230: PBS lyase HEAT domain protein repeat-containing protein [K05385]
* NIES2098_32210: HEAT repeat-containing PBS lyase [K05386]
